A KEGG organism pathway
Organism: Eubacterium siraeum V10Sc8a (Prokaryotes > Bacteria > Clostridia > unclassified Oscillospiraceae)
The steps and any description are KEGG's general ones. This genome's genes are matched to them by orthology.

[Genes]
* ES1_03040: Molecular chaperone, HSP90 family [K04079]
* ES1_02100: Molecular chaperone (small heat shock protein) [K13993]
* ES1_02110: Molecular chaperone (small heat shock protein) [K13993]

Name of this pathway: Protein processing in endoplasmic reticulum - Eubacterium siraeum V10Sc8a
KEGG pathway esr04141
Class: Genetic Information Processing > Folding, sorting and degradation
